CDP-diacylglycerol degradation in Kosakonia oryziphila

Class: Phospholipid metabolism. Proteins placed by automatic annotation (unreviewed entries).

Sub-pathway: phosphatidate from CDP-diacylglycerol
Step 1 of 1: CDP-diacylglycerol diphosphatase (EC 3.6.1.26). Genes: cdh (GA0061070_105823, A0A1C4G9T4)
  a CDP-1,2-diacyl-sn-glycerol + H2O = a 1,2-diacyl-sn-glycero-3-phosphate + CMP + 2 H(+) [RHEA:15221]
